D-ribose degradation in Compostimonas suwonensis

Class: Carbohydrate metabolism. Proteins placed by automatic annotation (unreviewed entries).

Sub-pathway: D-ribose 5-phosphate from beta-D-ribopyranose
Step 2 of 2: ribokinase (EC 2.7.1.15). Genes: rbsK (CLV54_2346, A0A2M9BTZ7), rbsK (CLV54_0243, A0A2M9C3V9)
  D-ribose + ATP = D-ribose 5-phosphate + ADP + H(+) [RHEA:13697]
